A KEGG organism pathway
Organism: Paracidovorax citrulli (Prokaryotes > Bacteria > Betaproteobacteria > Paracidovorax)
The steps and any description are KEGG's general ones. This genome's genes are matched to them by orthology.

Reaction sequence 1:
1. GTP => 2,5-Diamino-6-(5-phospho-D-ribosylamino)pyrimidin-4(3H)-one. GTP + 4 H2O <=> Formate + 2,5-Diamino-6-(5-phospho-D-ribosylamino)pyrimidin-4(3H)-one + 2 Orthophosphate (R00425, EC 3.5.4.25). Catalysed by 3,4-dihydroxy 2-butanone 4-phosphate synthase / GTP cyclohydrolase II: Aave_2232.
2. 2,5-Diamino-6-(5-phospho-D-ribosylamino)pyrimidin-4(3H)-one => 5-Amino-6-(5'-phosphoribosylamino)uracil. 2,5-Diamino-6-(5-phospho-D-ribosylamino)pyrimidin-4(3H)-one + H2O <=> 5-Amino-6-(5'-phosphoribosylamino)uracil + Ammonia (R03459, EC 3.5.4.26). Catalysed by diaminohydroxyphosphoribosylaminopyrimidine deaminase / 5-amino-6-(5-phosphoribosylamino)uracil reductase: Aave_3555.
3. 5-Amino-6-(5'-phosphoribosylamino)uracil => 5-Amino-6-(5'-phospho-D-ribitylamino)uracil. 5-Amino-6-(5'-phospho-D-ribitylamino)uracil + NADP+ <=> 5-Amino-6-(5'-phosphoribosylamino)uracil + NADPH + H+ (R03458, EC 1.1.1.193). Catalysed by diaminohydroxyphosphoribosylaminopyrimidine deaminase / 5-amino-6-(5-phosphoribosylamino)uracil reductase: Aave_3555.
4. 5-Amino-6-(5'-phospho-D-ribitylamino)uracil => 5-Amino-6-(1-D-ribitylamino)uracil. 5-Amino-6-(5'-phospho-D-ribitylamino)uracil + H2O <=> 5-Amino-6-(1-D-ribitylamino)uracil + Orthophosphate (R07280, EC 3.1.3.104). Catalysed by FMN hydrolase / 5-amino-6-(5-phospho-D-ribitylamino)uracil phosphatase: Aave_2999.
5. New starting compound: D-Ribulose 5-phosphate => L-3,4-Dihydroxybutan-2-one 4-phosphate. D-Ribulose 5-phosphate <=> L-3,4-Dihydroxybutan-2-one 4-phosphate + Formate (R07281, EC 4.1.99.12). Catalysed by 3,4-dihydroxy 2-butanone 4-phosphate synthase / GTP cyclohydrolase II: Aave_2232.
6. 5-Amino-6-(1-D-ribitylamino)uracil + L-3,4-Dihydroxybutan-2-one 4-phosphate => 6,7-Dimethyl-8-(D-ribityl)lumazine. 5-Amino-6-(1-D-ribitylamino)uracil + L-3,4-Dihydroxybutan-2-one 4-phosphate <=> 6,7-Dimethyl-8-(D-ribityl)lumazine + 2 H2O + Orthophosphate (R04457, EC 2.5.1.78). Catalysed by 6,7-dimethyl-8-ribityllumazine synthase: Aave_2231.
7. 6,7-Dimethyl-8-(D-ribityl)lumazine => Riboflavin. 2 6,7-Dimethyl-8-(D-ribityl)lumazine <=> Riboflavin + 5-Amino-6-(1-D-ribitylamino)uracil (R00066, EC 2.5.1.9). Catalysed by riboflavin synthase: Aave_4731.
8. Riboflavin => FMN. ATP + Riboflavin <=> ADP + FMN (R00549, EC 2.7.1.26). Catalysed by riboflavin kinase / FMN adenylyltransferase: Aave_3449.
9. FMN => FAD. ATP + FMN <=> Diphosphate + FAD (R00161, EC 2.7.7.2). Catalysed by riboflavin kinase / FMN adenylyltransferase: Aave_3449.

Further reactions:
- FMN => Riboflavin. FMN + H2O <=> Riboflavin + Orthophosphate (R00548, EC 3.1.3.102). Catalysed by FMN hydrolase / 5-amino-6-(5-phospho-D-ribitylamino)uracil phosphatase: Aave_2999.
- Reduced FMN => Dimethylbenzimidazole. Reduced FMN + Oxygen <=> Dimethylbenzimidazole + D-Erythrose 4-phosphate + H2O (R09083, EC 1.13.11.79). Catalysed by 5,6-dimethylbenzimidazole synthase: Aave_1544.
- FMN => Reduced FMN. Reduced FMN + NADP+ <=> FMN + NADPH + H+ (R05706, EC 1.5.1.38). Catalysed by FMN reductase: Aave_0879, Aave_2781.

The pathway described above: Riboflavin metabolism - Paracidovorax citrulli
KEGG pathway aav00740
Class: Metabolism > Metabolism of cofactors and vitamins

Modules complete in this genome:
- Riboflavin biosynthesis, plants and bacteria, GTP => riboflavin/FMN/FAD (M00125)
